superpathway of rosmarinic acid biosynthesis

Organism: Sorghum bicolor
Source: SorghumBicolorCyc table of 20230103 (computationally predicted pathway/genome database)

Identifier: PWY-5071
Pathway class: Cinnamate Biosynthesis
Sub-pathways: rosmarinic acid biosynthesis II; rosmarinic acid biosynthesis I
Linked pathways: L-tyrosine -> L-tyrosine biosynthesis II
Expected taxonomic range: Tracheophyta
Expected taxonomic range: Tracheophyta
References: PMID 12482446, 12721853, 11943155, 5484678, 15284489, 16133208, 7948897

Summary (from the reference record of this pathway):
General background: This superpathway illustrates the metabolic steps of the rosmarinic acid biosynthesis. Rosmarinic acid (RA) is an ester of caffeic acid and 3,4-dihydrophenyllactic acid and is widely spread in species of the Lamiaceae and Boraginaceae [PMID 12482446] but also occurs in lower plants such as ferns and hornworts [PMID 12721853]. Beside rosmarinic acid its 3'-O-β-glucoside (rosmarinic acid 3'-O-β-glucoside) has been identified in the hornwort Anthoceros agrestis [PMID 16133208] accumulating up to 1% of the cell dry weight. Other rosmarinic acid derivatives of biological importance are lithospermic acid, a conjugate of rosmarinic acid and caffeic acid, and lithospermic acid B a dimer of rosmarinic acid [PMID 12482446]. The biosynthesis of rosmarinic acid has been extensively studied for two reasons. Rosmarinic acid has been shown to be a useful compound with regard to medicine virtue and as food additive. In addition, RA is considered as a preformed, constitutively accumulated compound involved in the defense against microbes. The other reason was the challenge to unravel the interesting biosynthesis consisting of two parallel biosynthetic pathways that have to be regulated in a coordinated manner [PMID 11943155]. About the pathway: RA biosynthesis has been first investigated in Mentha arvense and Mentha piperita [PMID 5484678] confirming the involvement of two parallel pathways for the making of rosmarinic acid. The metabolic origin for the formation of the two crucial compounds coumaroyl-CoA and 4-hydroxyphenyllactate was identified as L-phenylalanine and L-tyrosine, respectively. The most experimental support for the RA biosynthesis has been obtained from species of the Lamiaceae family (Coleus blumei, Anchusa officinalis) elucidating the detailed enzymatic steps resulting in the formation of RA (rosmarinic acid biosynthesis I) [PMID 12482446]. Coumaroyl-CoA is one of the essential components being used for the assembly of rosmarinic acid. It is derived from L-phenylalanine in three well characterized enzymatic steps in plants catalyzed by L-phenylalanine-ammonia-lyase (PAL), cinnamic acid 4-hydroxylase (C4H) and 4-coumaric acid-CoA ligase (4CL) (compare phenylpropanoid biosynthesis, initial reactions). The other metabolic branch contributing to the biosynthesis of RA originates from L-tyrosine resulting in the formation of 4-hydroxyphenyllactate (4HPL). The two moieties of the parallel pathways are connected by rosmarinic acid synthase (RAS) catalyzing a transesterification reaction. The RAS accepted caffeoyl-CoA and 3,4-dihydroxyphenyllactic acid (DHPL) resulting in the formation of rosmarinic acid. It should be noted that only the R(+)-stereoisomer of 3,4-dihydroxyphenyllactic acid is accepted by the RAS. On the other side 4-coumaroyl-CoA and either DHPL or its monohydroxylated isomer, 4-hydroxyphenyllactic acid (pHPL) was converted to their corresponding coumaroyl-hydroxyphenyllactates. The enzymatic capability of RAS and the precedent enzyme hydroxypuruvate reductase [PMID 15284489] to accept different substrates (mono- or dihydroxylated forms of phenyllactates/phenylacetates) prompted the proposition for a potential second biosynthetic route for RA (rosmarinic acid biosynthesis II). The enzyme catalyzing the entry step into this potential pathway is tyrosine hydroxylase (EC 1.14.16.2) and has been purified from Portulaca grandiflora. The formation of L-3,4-dihydroxyphenylalanine (DOPA) can also be accomplished by the action of polyphenol oxidases (EC 1.10.3.1) (e.g. [PMID 7948897]). It is not known precisely at what stage or order in the rosmarinic acid biosynthesis the two hydroxygroups in the 3- and 3'-position of the phenolic rings of 4-coumaroyl-4'-hydroxyphenyllactate are introduced. These two last steps are catalyzed by two separate cytochrome P450 dependent monooxygenases introducing hydroxyl groups to the 3- and 3'-position of 4-coumaroyl-4'-hydroxyphenyllactate [PMID 11943155]. Whereas the 3-hydroxylation of this hydroxycinnamic acid ester has been established the 3'-hydroxylation has yet to be fully characterized.

Steps:
[rosmarinic acid biosynthesis II]
1. 5,6,7,8-tetrahydrobiopterin + L-tyrosine + dioxygen => L-dopa + 4a-hydroxy-L-erythro-5,6,7,8-tetrahydrobiopterin (EC 1.14.16.2; TYROSINE-3-MONOOXYGENASE-RXN)
   no enzyme is linked to this step in the database
2. L-dopa + 2-oxoglutarate <=> 3-(3,4-dihydroxyphenyl)pyruvate + L-glutamate (EC 2.6.1.49; 2.6.1.49-RXN)
   no enzyme is linked to this step in the database
3. 3-(3,4-dihydroxyphenyl)pyruvate + NAD(P)H + H+ => (R)-3-(3,4-dihydroxyphenyl)lactate + NAD(P)+ (EC 1.1.1.237; RXN-7632)
   enzyme: hydroxyphenyllactate dehydrogenase, encoded by Sobic.003G008900
4. (R)-3-(3,4-dihydroxyphenyl)lactate + (E)-caffeoyl-CoA => rosmarinate + coenzyme A (EC 2.3.1.140; RXN-7633)
   no enzyme is linked to this step in the database
[rosmarinic acid biosynthesis I]
5. L-phenylalanine => trans-cinnamate + ammonium (EC 4.3.1.25, 4.3.1.24; PHENYLALANINE-AMMONIA-LYASE-RXN)
   enzyme: phenylalanine ammonia-lyase, encoded by Sobic.004G220700, Sobic.004G220400, Sobic.004G220500, Sobic.004G220300, Sobic.004G220600, Sobic.001G160500, Sobic.006G148800, Sobic.006G148900
6. H+ + trans-cinnamate + dioxygen + NADPH => H2O + NADP+ + 4-coumarate (EC 1.14.13.11; TRANS-CINNAMATE-4-MONOOXYGENASE-RXN)
   enzyme: cinnamate 4-hydroxylase, encoded by Sobic.003G337400, Sobic.004G141200, Sobic.002G126600
7. 4-coumarate + coenzyme A + ATP => (E)-4-coumaroyl-CoA + AMP + diphosphate (EC 6.2.1.12; 4-COUMARATE--COA-LIGASE-RXN)
   enzyme: 4-coumarate--CoA ligase, encoded by Sobic.010G214900, Sobic.004G062500, Sobic.004G272700, Sobic.007G089900, Sobic.007G145600, Sobic.001G518800, Sobic.001G500800, Sobic.001G465600, Sobic.001G187000, Sobic.002G009700, Sobic.002G009600
8. (R+)-3-(4-hydroxyphenyl)lactate + (E)-4-coumaroyl-CoA => 4-coumaroyl-4'-hydroxyphenyllactate + coenzyme A (EC 2.3.1.-; RXN-7626)
   no enzyme is linked to this step in the database
9. 4-coumaroyl-4'-hydroxyphenyllactate + a reduced [NADPH-hemoprotein reductase] + dioxygen => 4-coumaroyl-3',4'-dihydroxyphenyllactate + an oxidized [NADPH-hemoprotein reductase] + H2O (EC 1.14.14.-; RXN-7630)
   no enzyme is linked to this step in the database
10. 4-coumaroyl-3',4'-dihydroxyphenyllactate + a reduced [NADPH-hemoprotein reductase] + dioxygen => rosmarinate + an oxidized [NADPH-hemoprotein reductase] + H2O (EC 1.14.14.-; RXN-7631)
   no enzyme is linked to this step in the database
11. 4-coumaroyl-4'-hydroxyphenyllactate + a reduced [NADPH-hemoprotein reductase] + dioxygen => caffeoyl-4'-hydroxyphenyllactate + an oxidized [NADPH-hemoprotein reductase] + H2O (EC 1.14.14.-; RXN-7628)
   no enzyme is linked to this step in the database
   follows step 8
12. caffeoyl-4'-hydroxyphenyllactate + a reduced [NADPH-hemoprotein reductase] + dioxygen => rosmarinate + an oxidized [NADPH-hemoprotein reductase] + H2O (EC 1.14.14.-; RXN-7629)
   no enzyme is linked to this step in the database
13. L-tyrosine + 2-oxoglutarate <=> 3-(4-hydroxyphenyl)pyruvate + L-glutamate (EC 2.6.1.1, 2.6.1.57, 2.6.1.5, 2.6.1.27; TYROSINE-AMINOTRANSFERASE-RXN)
   enzyme: tyrosine aminotransferase, encoded by Sobic.003G045600, Sobic.005G200300
14. 3-(4-hydroxyphenyl)pyruvate + NAD(P)H + H+ => (R+)-3-(4-hydroxyphenyl)lactate + NAD(P)+ (EC 1.1.1.237; 1.1.1.222-RXN)
   enzyme: (R+)-3-(4-hydroxyphenyl)lactate:NADP+ oxidoreductase, encoded by Sobic.003G008900

Genes (25): Sobic.003G008900, Sobic.004G220700, Sobic.004G220400, Sobic.004G220500, Sobic.004G220300, Sobic.004G220600, Sobic.001G160500, Sobic.006G148800, Sobic.006G148900, Sobic.003G337400, Sobic.004G141200, Sobic.002G126600, Sobic.010G214900, Sobic.004G062500, Sobic.004G272700, Sobic.007G089900, Sobic.007G145600, Sobic.001G518800, Sobic.001G500800, Sobic.001G465600, Sobic.001G187000, Sobic.002G009700, Sobic.002G009600, Sobic.003G045600, Sobic.005G200300
